Clusters of the STRING functional association network
Organism: Ooceraea biroi

Mixed, incl. Sarcomere, and Positive regulation of retinal cell programmed cell death: X777_01044 (RING finger protein); X777_15657 (Uncharacterized protein); X777_14504 (Inactive ubiquitin carboxyl-terminal hydrolase); X777_14507 (Uncharacterized protein); X777_13241 (RING finger protein nhl-1); X777_14505 (Inactive ubiquitin carboxyl-terminal hydrolase); X777_12546 (Transforming growth factor-beta-induced protein ig-h3); X777_12367 (RING finger and transmembrane domain-containing protein); X777_12970 (THAP-type domain-containing protein); DMN91_011435 (WH2 domain-containing protein); X777_09515 (Uncharacterized protein); X777_09720 (Uncharacterized protein); DMN91_006408 (Flightin); X777_08951 (Uncharacterized protein); DMN91_002061 (Muscle LIM protein Mlp84B); DMN91_007580 (RDD domain-containing protein); DMN91_002011 (Tripartite motif-containing protein); X777_03467 (Uncharacterized protein); X777_03453 (RING finger protein); X777_01656 (Uncharacterized protein); DMN91_002884 (Protein singed); DMN91_002492 (Erlin-2); X777_01971 (OAR domain-containing protein); X777_16874 (Nucleobindin-2); X777_15756 (Uncharacterized protein); X777_15748 (PDZ and LIM domain protein Zasp); X777_16042 (C2H2-type domain-containing protein); DMN91_008465 (Sarcalumenin); X777_15095 (Uncharacterized protein); X777_13551 (Sarcoplasmic calcium-binding protein); X777_14356 (Protein outspread); DMN91_008092 (Unc-45-like protein A); DMN91_010069 (Uncharacterized protein); X777_04703 (Uncharacterized protein); X777_07944 (Homocysteine-responsive endoplasmic reticulum-resident ubiquitin-like ); X777_07737 (Actin-binding Rho-activating protein); X777_07747 (Cysteine and glycine-rich protein); DMN91_003755 (Calumenin-B); X777_10094 (RING finger protein nhl-1)
Mixed, incl. Sarcomere, and Integrin cell surface interactions: X777_01044 (RING finger protein); X777_15657 (Uncharacterized protein); X777_13241 (RING finger protein nhl-1); X777_12546 (Transforming growth factor-beta-induced protein ig-h3); X777_12367 (RING finger and transmembrane domain-containing protein); X777_12970 (THAP-type domain-containing protein); DMN91_011435 (WH2 domain-containing protein); X777_09720 (Uncharacterized protein); DMN91_006408 (Flightin); X777_08951 (Uncharacterized protein); DMN91_002061 (Muscle LIM protein Mlp84B); DMN91_007580 (RDD domain-containing protein); DMN91_002011 (Tripartite motif-containing protein); X777_03467 (Uncharacterized protein); X777_03453 (RING finger protein); X777_01656 (Uncharacterized protein); DMN91_002884 (Protein singed); DMN91_002492 (Erlin-2); X777_01971 (OAR domain-containing protein); X777_16874 (Nucleobindin-2); X777_15756 (Uncharacterized protein); X777_15748 (PDZ and LIM domain protein Zasp); X777_16042 (C2H2-type domain-containing protein); DMN91_008465 (Sarcalumenin); X777_15095 (Uncharacterized protein); X777_13551 (Sarcoplasmic calcium-binding protein); X777_14356 (Protein outspread); DMN91_008092 (Unc-45-like protein A); DMN91_010069 (Uncharacterized protein); X777_04703 (Uncharacterized protein); X777_07944 (Homocysteine-responsive endoplasmic reticulum-resident ubiquitin-like ); X777_07747 (Cysteine and glycine-rich protein); DMN91_003755 (Calumenin-B); X777_10094 (RING finger protein nhl-1)
Mixed, incl. Striated muscle contraction, and Muscle alpha-actinin binding: X777_15657 (Uncharacterized protein); X777_13241 (RING finger protein nhl-1); DMN91_011435 (WH2 domain-containing protein); DMN91_006408 (Flightin); DMN91_002061 (Muscle LIM protein Mlp84B); X777_01656 (Uncharacterized protein); DMN91_002884 (Protein singed); X777_15756 (Uncharacterized protein); X777_15748 (PDZ and LIM domain protein Zasp); X777_16042 (C2H2-type domain-containing protein); DMN91_008465 (Sarcalumenin); X777_13551 (Sarcoplasmic calcium-binding protein); X777_14356 (Protein outspread); DMN91_008092 (Unc-45-like protein A); DMN91_010069 (Uncharacterized protein); X777_04703 (Uncharacterized protein); X777_07747 (Cysteine and glycine-rich protein); X777_10094 (RING finger protein nhl-1)
Adenyl-nucleotide exchange factor activity, and Heat shock protein 70, conserved site: DMN91_002589 (Heat shock protein); DMN91_006726 (BAG domain-containing protein Samui); X777_00488 (Uncharacterized protein); X777_13537 (BAG family molecular chaperone regulator); DMN91_007726 (Hsp70-binding protein)
Mixed, incl. Muscle alpha-actinin binding, and Integrin cell surface interactions: X777_15657 (Uncharacterized protein); DMN91_002884 (Protein singed); X777_15756 (Uncharacterized protein); X777_15748 (PDZ and LIM domain protein Zasp); X777_16042 (C2H2-type domain-containing protein); DMN91_008465 (Sarcalumenin); X777_14356 (Protein outspread); DMN91_008092 (Unc-45-like protein A); DMN91_010069 (Uncharacterized protein); X777_04703 (Uncharacterized protein); X777_07747 (Cysteine and glycine-rich protein)
Mixed, incl. Muscle alpha-actinin binding, and N-terminal EH-domain containing protein: X777_15756 (Uncharacterized protein); X777_15748 (PDZ and LIM domain protein Zasp); X777_16042 (C2H2-type domain-containing protein); DMN91_008465 (Sarcalumenin); DMN91_008092 (Unc-45-like protein A); X777_04703 (Uncharacterized protein)
Mostly uncharacterized, incl. FAS1 domain, and Regulation of isomerase activity: X777_01044 (RING finger protein); X777_12546 (Transforming growth factor-beta-induced protein ig-h3); X777_12367 (RING finger and transmembrane domain-containing protein); X777_09720 (Uncharacterized protein); X777_08951 (Uncharacterized protein); DMN91_007580 (RDD domain-containing protein); DMN91_002011 (Tripartite motif-containing protein); X777_03467 (Uncharacterized protein); X777_03453 (RING finger protein); DMN91_002492 (Erlin-2); X777_01971 (OAR domain-containing protein); X777_16874 (Nucleobindin-2); X777_15095 (Uncharacterized protein); X777_07944 (Homocysteine-responsive endoplasmic reticulum-resident ubiquitin-like ); DMN91_003755 (Calumenin-B)
Mixed, incl. ER-associated misfolded protein catabolic process, and SREBP signaling pathway: X777_01044 (RING finger protein); DMN91_002011 (Tripartite motif-containing protein); X777_03467 (Uncharacterized protein); X777_03453 (RING finger protein); DMN91_002492 (Erlin-2)
Mixed, incl. FAS1 domain, and Regulation of isomerase activity: X777_12546 (Transforming growth factor-beta-induced protein ig-h3); DMN91_007580 (RDD domain-containing protein); X777_01971 (OAR domain-containing protein); X777_16874 (Nucleobindin-2); X777_07944 (Homocysteine-responsive endoplasmic reticulum-resident ubiquitin-like ); DMN91_003755 (Calumenin-B)
Positive regulation of retinal cell programmed cell death, and Positive regulation of Rho protein signal transduction: X777_14504 (Inactive ubiquitin carboxyl-terminal hydrolase); X777_14507 (Uncharacterized protein); X777_14505 (Inactive ubiquitin carboxyl-terminal hydrolase); X777_09515 (Uncharacterized protein); X777_07737 (Actin-binding Rho-activating protein)
Glutathione metabolism, and Taurine and hypotaurine metabolism: DMN91_011605 (Glutamate--cysteine ligase catalytic subunit); X777_14163 (Glutathione S-transferase D5); X777_14164 (Glutathione S-transferase 1-1); X777_12566 (Glycine N-acyltransferase-like protein); X777_12407 (Microsomal glutathione S-transferase); X777_13608 (Aminopeptidase); X777_11688 (Aminopeptidase N); DMN91_003161 (Acyl-CoA Delta(11) desaturase); DMN91_003160 (Glutathione S-transferase); X777_10305 (Acyl-CoA Delta(11) desaturase); X777_10315 (Uncharacterized protein); X777_11232 (Aminopeptidase N); DMN91_003166 (Glutathione S-transferase); X777_10372 (Glutathione S-transferase); DMN91_007575 (2-aminoethanethiol dioxygenase); DMN91_002419 (Glutathione S-transferase); DMN91_005424 (Thioredoxin domain-containing protein); X777_06324 (Cysteine sulfinic acid decarboxylase); X777_06976 (Glutathione S-transferase omega-1); X777_06692 (Aminopeptidase N); DMN91_000587 (Glutamate--cysteine ligase regulatory subunit); X777_04896 (Cysteine sulfinic acid decarboxylase); X777_03509 (Glutathione synthetase); X777_03458 (PlsC domain-containing protein); X777_03864 (Putative aminopeptidase W07G4.4); DMN91_008747 (Cysteine dioxygenase); X777_01427 (Glutathione S-transferase theta-1); X777_01073 (Glutathione S-transferase); X777_16219 (Uncharacterized protein); X777_13323 (Glutathione S-transferase omega-1); X777_13354 (Gamma-glutamyltranspeptidase); DMN91_007727 (Gamma-glutamylcyclotransferase); X777_13463 (Glutathione synthetase); X777_09396 (Thyrotropin-releasing hormone-degrading ectoenzyme); X777_08301 (5-oxoprolinase); DMN91_003439 (Aminopeptidase); DMN91_004855 (Peroxiredoxin-6); X777_04697 (Gamma-glutamyltranspeptidase); X777_07355 (Aminopeptidase N); X777_03368 (Gamma-glutamylcyclotransferase)
Glutathione metabolism: DMN91_011605 (Glutamate--cysteine ligase catalytic subunit); X777_14163 (Glutathione S-transferase D5); X777_14164 (Glutathione S-transferase 1-1); X777_12407 (Microsomal glutathione S-transferase); X777_13608 (Aminopeptidase); X777_11688 (Aminopeptidase N); DMN91_003160 (Glutathione S-transferase); X777_11232 (Aminopeptidase N); DMN91_003166 (Glutathione S-transferase); DMN91_002419 (Glutathione S-transferase); DMN91_005424 (Thioredoxin domain-containing protein); X777_06976 (Glutathione S-transferase omega-1); X777_06692 (Aminopeptidase N); DMN91_000587 (Glutamate--cysteine ligase regulatory subunit); X777_03509 (Glutathione synthetase); X777_03864 (Putative aminopeptidase W07G4.4); X777_01427 (Glutathione S-transferase theta-1); X777_01073 (Glutathione S-transferase); X777_16219 (Uncharacterized protein); X777_13323 (Glutathione S-transferase omega-1); X777_13354 (Gamma-glutamyltranspeptidase); DMN91_007727 (Gamma-glutamylcyclotransferase); X777_13463 (Glutathione synthetase); X777_09396 (Thyrotropin-releasing hormone-degrading ectoenzyme); X777_08301 (5-oxoprolinase); DMN91_003439 (Aminopeptidase); DMN91_004855 (Peroxiredoxin-6); X777_04697 (Gamma-glutamyltranspeptidase); X777_07355 (Aminopeptidase N); X777_03368 (Gamma-glutamylcyclotransferase)
Glutathione metabolism: DMN91_011605 (Glutamate--cysteine ligase catalytic subunit); X777_13608 (Aminopeptidase); X777_11688 (Aminopeptidase N); X777_11232 (Aminopeptidase N); X777_06692 (Aminopeptidase N); DMN91_000587 (Glutamate--cysteine ligase regulatory subunit); X777_03509 (Glutathione synthetase); X777_03864 (Putative aminopeptidase W07G4.4); X777_13354 (Gamma-glutamyltranspeptidase); X777_13463 (Glutathione synthetase); X777_09396 (Thyrotropin-releasing hormone-degrading ectoenzyme); DMN91_003439 (Aminopeptidase); X777_04697 (Gamma-glutamyltranspeptidase); X777_07355 (Aminopeptidase N)
Glutathione biosynthetic process: DMN91_011605 (Glutamate--cysteine ligase catalytic subunit); DMN91_000587 (Glutamate--cysteine ligase regulatory subunit); X777_03509 (Glutathione synthetase); X777_13354 (Gamma-glutamyltranspeptidase); X777_13463 (Glutathione synthetase)
ERAP1-like C-terminal domain: X777_13608 (Aminopeptidase); X777_06692 (Aminopeptidase N); X777_09396 (Thyrotropin-releasing hormone-degrading ectoenzyme); DMN91_003439 (Aminopeptidase); X777_07355 (Aminopeptidase N)
Glutathione S-transferase, N-terminal, and MAPEG family: X777_14163 (Glutathione S-transferase D5); X777_14164 (Glutathione S-transferase 1-1); X777_12407 (Microsomal glutathione S-transferase); DMN91_003160 (Glutathione S-transferase); DMN91_003166 (Glutathione S-transferase); DMN91_002419 (Glutathione S-transferase); DMN91_005424 (Thioredoxin domain-containing protein); X777_06976 (Glutathione S-transferase omega-1); X777_01427 (Glutathione S-transferase theta-1); X777_01073 (Glutathione S-transferase); X777_13323 (Glutathione S-transferase omega-1); DMN91_004855 (Peroxiredoxin-6)
Glutathione S-transferase, N-terminal: X777_14163 (Glutathione S-transferase D5); DMN91_003166 (Glutathione S-transferase); DMN91_002419 (Glutathione S-transferase); X777_06976 (Glutathione S-transferase omega-1); X777_01427 (Glutathione S-transferase theta-1); X777_01073 (Glutathione S-transferase); X777_13323 (Glutathione S-transferase omega-1)
Taurine and hypotaurine metabolism: X777_10305 (Acyl-CoA Delta(11) desaturase); DMN91_007575 (2-aminoethanethiol dioxygenase); X777_06324 (Cysteine sulfinic acid decarboxylase); X777_04896 (Cysteine sulfinic acid decarboxylase); DMN91_008747 (Cysteine dioxygenase)
Aminopeptidase N-like , N-terminal domain: X777_01840 (Endoplasmic reticulum aminopeptidase); X777_00540 (Aminopeptidase N); X777_00542 (Aminopeptidase N); DMN91_006804 (Aminopeptidase); X777_16245 (Aminopeptidase Q); X777_14309 (Membrane alanyl aminopeptidase); X777_13770 (Aminopeptidase); X777_12849 (Aminopeptidase N); X777_13605 (Aminopeptidase N); X777_12365 (Aminopeptidase N); X777_11686 (Aminopeptidase N); X777_11149 (Endoplasmic reticulum aminopeptidase); X777_10249 (Aminopeptidase N); X777_10309 (Aminopeptidase); X777_09458 (Aminopeptidase N); X777_08852 (Aminopeptidase Q); X777_09569 (Aminopeptidase N); DMN91_007023 (JmjC domain-containing protein); X777_08744 (Aminopeptidase N); X777_07139 (Aminopeptidase); X777_08531 (Endoplasmic reticulum aminopeptidase); X777_14935 (Leukotriene A(4) hydrolase); X777_00450 (Aminopeptidase N); X777_08475 (Thyrotropin-releasing hormone-degrading ectoenzyme); X777_07354 (Membrane alanyl aminopeptidase); X777_09385 (Aminopeptidase); X777_16439 (Aminopeptidase N); X777_16438 (Aminopeptidase N)
Aminopeptidase N-like , N-terminal domain: X777_01840 (Endoplasmic reticulum aminopeptidase); X777_00542 (Aminopeptidase N); DMN91_006804 (Aminopeptidase); X777_16245 (Aminopeptidase Q); X777_14309 (Membrane alanyl aminopeptidase); X777_13770 (Aminopeptidase); X777_13605 (Aminopeptidase N); X777_12365 (Aminopeptidase N); X777_11149 (Endoplasmic reticulum aminopeptidase); X777_10249 (Aminopeptidase N); X777_10309 (Aminopeptidase); X777_08852 (Aminopeptidase Q); X777_09569 (Aminopeptidase N); X777_08744 (Aminopeptidase N); X777_07139 (Aminopeptidase); X777_08531 (Endoplasmic reticulum aminopeptidase); X777_00450 (Aminopeptidase N); X777_08475 (Thyrotropin-releasing hormone-degrading ectoenzyme); X777_07354 (Membrane alanyl aminopeptidase); X777_09385 (Aminopeptidase); X777_16439 (Aminopeptidase N)
Peptidase M1, alanine aminopeptidase/leukotriene A4 hydrolase: X777_01840 (Endoplasmic reticulum aminopeptidase); X777_00542 (Aminopeptidase N); DMN91_006804 (Aminopeptidase); X777_16245 (Aminopeptidase Q); X777_13770 (Aminopeptidase); X777_13605 (Aminopeptidase N); X777_10249 (Aminopeptidase N); X777_10309 (Aminopeptidase); X777_08852 (Aminopeptidase Q); X777_08744 (Aminopeptidase N); X777_07139 (Aminopeptidase); X777_08531 (Endoplasmic reticulum aminopeptidase); X777_08475 (Thyrotropin-releasing hormone-degrading ectoenzyme); X777_07354 (Membrane alanyl aminopeptidase); X777_09385 (Aminopeptidase); X777_16439 (Aminopeptidase N)
Peptidase M1, alanine aminopeptidase/leukotriene A4 hydrolase: X777_01840 (Endoplasmic reticulum aminopeptidase); X777_00542 (Aminopeptidase N); DMN91_006804 (Aminopeptidase); X777_13770 (Aminopeptidase); X777_13605 (Aminopeptidase N); X777_10309 (Aminopeptidase); X777_08852 (Aminopeptidase Q); X777_07139 (Aminopeptidase); X777_08531 (Endoplasmic reticulum aminopeptidase); X777_07354 (Membrane alanyl aminopeptidase); X777_16439 (Aminopeptidase N)
Aminopeptidase N-type, and Peptidase M1, alanine aminopeptidase/leukotriene A4 hydrolase: X777_01840 (Endoplasmic reticulum aminopeptidase); X777_00542 (Aminopeptidase N); DMN91_006804 (Aminopeptidase); X777_13605 (Aminopeptidase N); X777_10309 (Aminopeptidase); X777_07354 (Membrane alanyl aminopeptidase)
Peptidase M1, alanine aminopeptidase/leukotriene A4 hydrolase: X777_13770 (Aminopeptidase); X777_08852 (Aminopeptidase Q); X777_07139 (Aminopeptidase); X777_08531 (Endoplasmic reticulum aminopeptidase); X777_16439 (Aminopeptidase N)
Antigen Presentation: Folding, assembly and peptide loading of class I MHC: X777_16245 (Aminopeptidase Q); X777_10249 (Aminopeptidase N); X777_08744 (Aminopeptidase N); X777_08475 (Thyrotropin-releasing hormone-degrading ectoenzyme); X777_09385 (Aminopeptidase)
Mixed, incl. CS domain, and Hsp90 protein: X777_11400 (Peptidyl-prolyl cis-trans isomerase D); DMN91_006318 (Heat shock protein HSP 90-alpha); DMN91_003611 (Hsp90 co-chaperone Cdc37); X777_06412 (Prostaglandin E synthase); DMN91_004757 (Heat shock protein 75 kDa, mitochondrial); DMN91_000682 (Peptidylprolyl isomerase); X777_08179 (Stress-induced-phosphoprotein); X777_07913 (Serine/threonine-protein phosphatase); X777_08361 (Cysteine and histidine-rich domain-containing protein); DMN91_011146 (Activator of 90 kDa heat shock protein ATPase-like protein); DMN91_007596 (Suppressor of G2 allele of SKP1-like protein)
Sodium/solute symporter, and Sodium:dicarboxylate symporter: X777_12446 (Putative inorganic phosphate cotransporter); X777_10619 (Sodium-coupled monocarboxylate transporter); DMN91_002079 (Sodium-coupled monocarboxylate transporter); X777_09714 (Amino acid transporter); DMN91_001304 (Gamma-glutamyltranspeptidase); DMN91_011361 (Amino acid transporter); X777_09036 (Putative sodium-dependent multivitamin transporter); X777_07241 (Amino acid transporter); X777_04963 (High-affinity choline transporter); X777_14870 (High-affinity choline transporter); X777_00363 (Protein I'm not dead yet); DMN91_011334 (Protein I'm not dead yet); X777_00364 (Protein I'm not dead yet); DMN91_010796 (Sodium-coupled monocarboxylate transporter); X777_03399 (Amino acid transporter); X777_05455 (Sodium-coupled monocarboxylate transporter); X777_10101 (Sodium-coupled monocarboxylate transporter); X777_03353 (Sodium-coupled monocarboxylate transporter)
Sodium/solute symporter, and Sodium:dicarboxylate symporter, conserved site: X777_12446 (Putative inorganic phosphate cotransporter); X777_10619 (Sodium-coupled monocarboxylate transporter); DMN91_002079 (Sodium-coupled monocarboxylate transporter); DMN91_001304 (Gamma-glutamyltranspeptidase); X777_09036 (Putative sodium-dependent multivitamin transporter); X777_04963 (High-affinity choline transporter); X777_14870 (High-affinity choline transporter); X777_03399 (Amino acid transporter); X777_05455 (Sodium-coupled monocarboxylate transporter); X777_10101 (Sodium-coupled monocarboxylate transporter)
Sodium/solute symporter: X777_10619 (Sodium-coupled monocarboxylate transporter); DMN91_002079 (Sodium-coupled monocarboxylate transporter); X777_09036 (Putative sodium-dependent multivitamin transporter); X777_04963 (High-affinity choline transporter); X777_03399 (Amino acid transporter)
Hsp90 protein binding, and Hsp90 protein: X777_11400 (Peptidyl-prolyl cis-trans isomerase D); DMN91_006318 (Heat shock protein HSP 90-alpha); X777_06412 (Prostaglandin E synthase); X777_08179 (Stress-induced-phosphoprotein); DMN91_011146 (Activator of 90 kDa heat shock protein ATPase-like protein)
Solute carrier family 13, and Sodium:dicarboxylate symporter: X777_09714 (Amino acid transporter); DMN91_011361 (Amino acid transporter); X777_07241 (Amino acid transporter); X777_00363 (Protein I'm not dead yet); DMN91_011334 (Protein I'm not dead yet); X777_00364 (Protein I'm not dead yet)
Mixed, incl. mRNA editing complex, and RNA methyltransferase activity: X777_00237 (Methyltransferase-like protein); X777_00499 (SAYSvFN domain-containing protein); DMN91_010249 (YTH domain family protein); X777_14202 (Transmembrane 9 superfamily member); DMN91_012950 (Uncharacterized protein); X777_12185 (Phosphorylated CTD-interacting factor); DMN91_006548 (Methyltransferase-like protein 14-like protein); DMN91_009904 (tRNA guanosine-2'-O-methyltransferase TRM13-like protein); X777_10750 (Methyltransferase-like protein); X777_10729 (U6 small nuclear RNA (adenine-(43)-N(6))-methyltransferase); X777_10751 (Methyltransferase-like protein); X777_08655 (Presqualene diphosphate phosphatase); X777_07076 (Mediator of RNA polymerase II transcription subunit); DMN91_003010 (Ribonuclease Oy); DMN91_007857 (N6-adenosine-methyltransferase 70 kDa subunit); DMN91_008661 (Oxidoreductase-like domain-containing protein); X777_04918 (Protein virilizer); X777_05062 (Transmembrane 9 superfamily member); X777_05829 (Erythroid differentiation-related factor); X777_05221 (Methyltransferase-like protein); X777_03820 (C3H1-type domain-containing protein); X777_04097 (Putative RNA-binding protein 15B); X777_05223 (Methyltransferase-like protein); X777_02937 (Putative serine hydrolase); X777_03315 (Uncharacterized protein); DMN91_000440 (Pre-mRNA-splicing regulator female-lethal(2)D); X777_01613 (Afadin-and alpha-actinin-binding protein); X777_02687 (Zinc finger CCCH domain-containing protein); X777_00918 (Putative alpha-ketoglutarate-dependent dioxygenase ABH6); DMN91_008715 (Putative alpha-ketoglutarate-dependent dioxygenase ABH7); DMN91_006334 (Uncharacterized protein); X777_14961 (Presqualene diphosphate phosphatase); X777_14994 (Putative alpha-ketoglutarate-dependent dioxygenase ABH4); DMN91_008444 (Uncharacterized protein); DMN91_004798 (Golgi apparatus protein); DMN91_008445 (Putative tRNA (Uracil-O(2)-)-methyltransferase); DMN91_004217 (E3 ubiquitin-protein ligase Hakai); X777_07891 (Methyltransferase-like protein); DMN91_005402 (Methyltransferase-like protein); DMN91_003754 (Uncharacterized protein); X777_07500 (RNA-binding protein); X777_07592 (Zinc finger CCHC domain-containing protein)
Mixed, incl. mRNA editing complex, and Alpha-ketoglutarate-dependent dioxygenase AlkB-like superfamily: X777_00499 (SAYSvFN domain-containing protein); DMN91_010249 (YTH domain family protein); DMN91_012950 (Uncharacterized protein); X777_12185 (Phosphorylated CTD-interacting factor); DMN91_006548 (Methyltransferase-like protein 14-like protein); DMN91_009904 (tRNA guanosine-2'-O-methyltransferase TRM13-like protein); X777_10729 (U6 small nuclear RNA (adenine-(43)-N(6))-methyltransferase); X777_07076 (Mediator of RNA polymerase II transcription subunit); DMN91_003010 (Ribonuclease Oy); DMN91_007857 (N6-adenosine-methyltransferase 70 kDa subunit); DMN91_008661 (Oxidoreductase-like domain-containing protein); X777_04918 (Protein virilizer); X777_03820 (C3H1-type domain-containing protein); X777_04097 (Putative RNA-binding protein 15B); X777_02937 (Putative serine hydrolase); DMN91_000440 (Pre-mRNA-splicing regulator female-lethal(2)D); X777_01613 (Afadin-and alpha-actinin-binding protein); X777_02687 (Zinc finger CCCH domain-containing protein); X777_00918 (Putative alpha-ketoglutarate-dependent dioxygenase ABH6); DMN91_008715 (Putative alpha-ketoglutarate-dependent dioxygenase ABH7); DMN91_006334 (Uncharacterized protein); X777_14994 (Putative alpha-ketoglutarate-dependent dioxygenase ABH4); DMN91_008444 (Uncharacterized protein); DMN91_008445 (Putative tRNA (Uracil-O(2)-)-methyltransferase); DMN91_004217 (E3 ubiquitin-protein ligase Hakai); X777_07891 (Methyltransferase-like protein); DMN91_005402 (Methyltransferase-like protein); DMN91_003754 (Uncharacterized protein); X777_07500 (RNA-binding protein); X777_07592 (Zinc finger CCHC domain-containing protein)
Mixed, incl. mRNA editing complex, and Alpha-ketoglutarate-dependent dioxygenase AlkB-like superfamily: DMN91_010249 (YTH domain family protein); X777_12185 (Phosphorylated CTD-interacting factor); DMN91_006548 (Methyltransferase-like protein 14-like protein); X777_10729 (U6 small nuclear RNA (adenine-(43)-N(6))-methyltransferase); DMN91_003010 (Ribonuclease Oy); DMN91_007857 (N6-adenosine-methyltransferase 70 kDa subunit); X777_04918 (Protein virilizer); X777_03820 (C3H1-type domain-containing protein); X777_04097 (Putative RNA-binding protein 15B); X777_02937 (Putative serine hydrolase); DMN91_000440 (Pre-mRNA-splicing regulator female-lethal(2)D); X777_01613 (Afadin-and alpha-actinin-binding protein); X777_02687 (Zinc finger CCCH domain-containing protein); X777_00918 (Putative alpha-ketoglutarate-dependent dioxygenase ABH6); DMN91_008715 (Putative alpha-ketoglutarate-dependent dioxygenase ABH7); X777_14994 (Putative alpha-ketoglutarate-dependent dioxygenase ABH4); DMN91_004217 (E3 ubiquitin-protein ligase Hakai); X777_07891 (Methyltransferase-like protein); DMN91_005402 (Methyltransferase-like protein); DMN91_003754 (Uncharacterized protein); X777_07500 (RNA-binding protein); X777_07592 (Zinc finger CCHC domain-containing protein)
